Organism: Pedococcus dokdonensis. Proteins placed by automatic annotation (unreviewed entries).

Sub-pathway: dimethylallyl diphosphate from (2E)-4-hydroxy-3-methylbutenyl diphosphate
Step 1 of 1: 4-hydroxy-3-methylbut-2-enyl diphosphate reductase (EC 1.17.7.4). Genes: ispH (SAMN04489867_0058, A0A1H0KN41)
  isopentenyl diphosphate + 2 oxidized [2Fe-2S]-[ferredoxin] + H2O = (2E)-4-hydroxy-3-methylbut-2-enyl diphosphate + 2 reduced [2Fe-2S]-[ferredoxin] + 2 H(+) [RHEA:24488]
  dimethylallyl diphosphate + 2 oxidized [2Fe-2S]-[ferredoxin] + H2O = (2E)-4-hydroxy-3-methylbut-2-enyl diphosphate + 2 reduced [2Fe-2S]-[ferredoxin] + 2 H(+) [RHEA:24825]

Sub-pathway: dimethylallyl diphosphate from isopentenyl diphosphate
Step 1 of 1: isopentenyl-diphosphate Delta-isomerase (EC 5.3.3.2). Genes: idi (SAMN04489867_3220, A0A1H0UB47)
  isopentenyl diphosphate = dimethylallyl diphosphate [RHEA:23284]

Pathway: dimethylallyl diphosphate biosynthesis (isoprenoid biosynthesis) in Pedococcus dokdonensis.
